S-adenosyl-L-methionine biosynthesis in Channa argus

Class: Amino-acid biosynthesis. Proteins placed by automatic annotation (unreviewed entries).

Sub-pathway: S-adenosyl-L-methionine from L-methionine
Step 1 of 1: methionine adenosyltransferase (EC 2.5.1.6). Genes: EXN66_Car011451 (A0A6G1PZS8), EXN66_Car017428 (A0A6G1QGC2), EXN66_Car017783 (A0A6G1QHR1), EXN66_Car001387 (A0A6G1R0V3)
  L-methionine + ATP + H2O = S-adenosyl-L-methionine + phosphate + diphosphate [RHEA:21080]

Not placed at a step:
Other members. Genes: EXN66_Car021096 (A0A6G1QS75)
